Organism: Punica granatum
Source: MapMan bin assignment (PLAZA 5.0)

Genes assigned to this bin (1):
- PGR083G1158

MapMan bin: DNA damage response > homologous recombination repair (HR) > DNA resection MRE11-RAD50-NBS1 (MRN) complex > component MRE11
Identifier: 14.3.3.1
Parent bin: DNA damage response > homologous recombination repair (HR) > DNA resection MRE11-RAD50-NBS1 (MRN) complex
